Candidozyma auris isolate A106871

Carbohydrate-active enzymes of this genome, by CAZy family (locus or protein name [GenBank protein]).
Taxonomy ID: 498019
Lineage: cellular organisms; Eukaryota; Opisthokonta; Fungi; Dikarya; Ascomycota; saccharomyceta; Saccharomycotina; Pichiomycetes; Serinales; Metschnikowiaceae; Candidozyma
Glycoside Hydrolases (GH) in 55 proteins; GlycosylTransferases (GT) in 75 proteins; Carbohydrate Esterases (CE) in 2 proteins; Auxiliary Activitys (AA) in 5 proteins; Carbohydrate-Binding Modules (CBM) in 10 proteins

GH3
  CA7LBN_003230 [QWW24396.1]
  CA7LBN_004888 [QWW25984.1]
  CA7LBN_001197 [QWW22451.1]
  CA7LBN_001534 (fragment) [QWW22787.1]
GH5
  CA7LBN_002660 [QWW23826.1]
  CA7LBN_002617 [QWW23783.1]
  CA7LBN_003873 [QWW24991.1]
  CA7LBN_000741 [QWW21995.1]
  CA7LBN_001274 [QWW22528.1]
  CA7LBN_001752 [QWW22951.1]
GH13
  CA7LBN_002854 [QWW24020.1]
GH13+GH133
  CA7LBN_000786 [QWW22040.1]
GH15
  CA7LBN_002003 [QWW23202.1]
GH16
  CA7LBN_004498 [QWW25611.1]
  CA7LBN_004868 [QWW25964.1]
  CA7LBN_004408 [QWW25521.1]
  CA7LBN_004867 [QWW25963.1]
GH17
  CA7LBN_002710 [QWW23876.1]
  CA7LBN_001258 [QWW22512.1]
  CA7LBN_000857 [QWW22111.1]
  CA7LBN_000264 [QWW21518.1]
GH18
  CA7LBN_003062 [QWW24228.1]
  CA7LBN_001129 [QWW22383.1]
GH31
  CA7LBN_002810 [QWW23976.1]
  CA7LBN_000147 [QWW21401.1]
GH32
  CA7LBN_003919 [QWW25037.1]
GH37
  CA7LBN_002272 [QWW23471.1]
GH38
  CA7LBN_002739 [QWW23905.1]
GH47
  CA7LBN_004705 [QWW25801.1]
  CA7LBN_000761 [QWW22015.1]
GH63
  CA7LBN_000654 [QWW21908.1]
GH65
  CA7LBN_000610 [QWW21864.1]
GH72
  CA7LBN_003549 [QWW24692.1]
  CA7LBN_002638 [QWW23804.1]
GH72+CBM43
  CA7LBN_002498 [QWW23697.1]
  CA7LBN_002460 [QWW23659.1]
  CA7LBN_002017 [QWW23216.1]
GH76
  CA7LBN_003058 [QWW24224.1]
  CA7LBN_003468 [QWW24611.1]
  CA7LBN_000218 [QWW21472.1]
GH81
  CA7LBN_003123 [QWW24289.1]
  CA7LBN_003917 [QWW25035.1]
  CA7LBN_000539 [QWW21793.1]
GH125
  CA7LBN_003352 [QWW24495.1]
GH130
  CA7LBN_001503 [QWW22756.1]
GH132
  CA7LBN_002285 [QWW23484.1]
  CA7LBN_004132 [QWW25250.1]
  CA7LBN_003451 [QWW24594.1]
GHnc
  CA7LBN_002791 [QWW23957.1]
  CA7LBN_002204 [QWW23403.1]
  CA7LBN_004473 [QWW25586.1]
  CA7LBN_003185 [QWW24351.1]
GT1
  CA7LBN_003644 [QWW24787.1]
  CA7LBN_002257 [QWW23456.1]
  CA7LBN_001172 [QWW22426.1]
GT2
  CA7LBN_003687 [QWW24830.1]
  CA7LBN_002181 [QWW23380.1]
  CA7LBN_004281 [QWW25394.1]
  CA7LBN_002514 [QWW23713.1]
  CA7LBN_001056 [QWW22310.1]
  CA7LBN_000197 [QWW21451.1]
GT3
  CA7LBN_002556 [QWW23755.1]
GT4
  CA7LBN_001384 [QWW22638.1]
  CA7LBN_001311 [QWW22565.1]
  CA7LBN_000340 [QWW21594.1]
GT8
  CA7LBN_004183 [QWW25301.1]
  CA7LBN_002531 (fragment) [QWW23730.1]
GT15
  CA7LBN_003221 [QWW24387.1]
  CA7LBN_003154 [QWW24320.1]
  CA7LBN_000878 [QWW22132.1]
  CA7LBN_001330 [QWW22584.1]
  CA7LBN_000854 [QWW22108.1]
  CA7LBN_001329 [QWW22583.1]
GT20
  CA7LBN_002340 [QWW23539.1]
  CA7LBN_001506 [QWW22759.1]
  CA7LBN_001359 [QWW22613.1]
GT21
  CA7LBN_001712 [QWW22911.1]
GT22
  CA7LBN_003727 [QWW24870.1]
  CA7LBN_004343 [QWW25456.1]
  CA7LBN_004427 [QWW25540.1]
  CA7LBN_002311 [QWW23510.1]
GT24
  CA7LBN_002037 [QWW23236.1]
GT32
  CA7LBN_004771 [QWW25867.1]
  CA7LBN_003113 [QWW24279.1]
  CA7LBN_000191 [QWW21445.1]
GT33
  CA7LBN_001042 [QWW22296.1]
GT34
  CA7LBN_002501 [QWW23700.1]
  CA7LBN_000556 [QWW21810.1]
GT35
  CA7LBN_000718 [QWW21972.1]
GT39
  CA7LBN_002885 [QWW24051.1]
  CA7LBN_002875 [QWW24041.1]
  CA7LBN_002259 [QWW23458.1]
  CA7LBN_001037 [QWW22291.1]
  CA7LBN_000359 [QWW21613.1]
GT48
  1,3-β-D-glucan synthase (Fks1) [AYN77788.1]
  1,3-β-D-glucan synthase (Fks1) [AYN77792.1]
  1,3-β-D-glucan synthase (Fks1) [AYN77790.1]
  1,3-β-D-glucan synthase (Fks1) [AYN77787.1]
  1,3-β-D-glucan synthase (Fks1) [AYN77789.1]
  1,3-β-D-glucan synthase (Fks1) [AYN77791.1]
  1,3-β-D-glucan synthase (Fks1) [AYN77793.1]
  1,3-β-D-glucan synthase (Fks1) [QUE40283.1]
  CA7LBN_002502 [QWW23701.1]
  CA7LBN_002551 [QWW23750.1]
GT50
  CA7LBN_002728 [QWW23894.1]
GT57
  CA7LBN_002444 [QWW23643.1]
  CA7LBN_001429 [QWW22683.1]
GT58
  CA7LBN_002030 [QWW23229.1]
GT59
  CA7LBN_002008 [QWW23207.1]
GT62
  CA7LBN_001321 [QWW22575.1]
  CA7LBN_001820 [QWW23019.1]
  CA7LBN_000466 [QWW21720.1]
GT66
  CA7LBN_001833 [QWW23032.1]
GT71
  CA7LBN_002630 [QWW23796.1]
  CA7LBN_004124 [QWW25242.1]
  CA7LBN_004534 [QWW25647.1]
  CA7LBN_002513 [QWW23712.1]
  CA7LBN_003233 [QWW24399.1]
  CA7LBN_003883 [QWW25001.1]
  CA7LBN_004234 [QWW25352.1]
  CA7LBN_000877 [QWW22131.1]
  CA7LBN_000222 [QWW21476.1]
  CA7LBN_001531 [QWW22784.1]
  CA7LBN_001301 [QWW22555.1]
GT76
  CA7LBN_000639 [QWW21893.1]
GT91
  CA7LBN_000934 [QWW22188.1]
  CA7LBN_000906 [QWW22160.1]
CE4
  CA7LBN_004189 [QWW25307.1]
CE9
  CA7LBN_000230 [QWW21484.1]
AA1
  CA7LBN_002127 [QWW23326.1]
  CA7LBN_000947 [QWW22201.1]
AA2
  CA7LBN_004775 (fragment) [QWW25871.1]
AA6
  CA7LBN_004188 [QWW25306.1]
AA6+AA6
  CA7LBN_004187 [QWW25305.1]
CBM18+GH16
  CA7LBN_001335 [QWW22589.1]
CBM21
  CA7LBN_000603 [QWW21857.1]
  CA7LBN_000703 [QWW21957.1]
CBM48
  CA7LBN_003159 [QWW24325.1]
  CA7LBN_003127 [QWW24293.1]
  CA7LBN_000091 [QWW21345.1]
CBM48+GH13
  CA7LBN_000955 [QWW22209.1]